A KEGG organism pathway
Organism: Ralstonia syzygii subsp. celebesensis (Prokaryotes > Bacteria > Betaproteobacteria > Ralstonia)
Genes are placed on KEGG's reference pathway by orthology. The organism may not use every step.
Only part of this genome's gene assignments is listed here.

[Reactions]
- O-1-Alk-1-enyl-2-acyl-sn-glycero-3-phosphoethanolamine => 1-Alkenyl-2-acylglycerol. O-1-Alk-1-enyl-2-acyl-sn-glycero-3-phosphoethanolamine + H2O <=> 1-Alkenyl-2-acylglycerol + Ethanolamine phosphate (R07381, EC 3.1.4.3). Catalysed by phospholipase C: JK151_03780.

This pathway is Ether lipid metabolism - Ralstonia syzygii subsp. celebesensis.
KEGG pathway rsg00565
Class: Metabolism > Lipid metabolism
